One subsystem of Path2Models BMID000000141917, a genome-scale metabolic model of Thermoanaerobacter sp. (strain X514): 12 reactions and 22 genes.
The model assigns no subsystems; reactions are grouped by the KEGG pathway of their KEGG reaction, so a group may be only a fragment of its pathway. Arrows are two-way because the pipeline did not curate directions.

- H(+) + L-glutamine zwitterion + ADP + phosphate <-> NH4(+) + ATP + L-glutamate in the intracellular. L-Glutamate:ammonia ligase (ADP-forming) (EC 6.3.1.2), encoded by Teth514_0554 or Teth514_2178 or MetaCyc_GHCK_572_MONOMER or MetaCyc_GHCK_2234_MONOMER.
- H(+) + 2-oxoglutarate + L-glutamine zwitterion + NADPH <-> NADP(+) + 2 L-glutamate in the intracellular. L-Glutamate:NADP+ oxidoreductase (transaminating) (EC 1.4.1.13), encoded by Teth514_0651 or Teth514_1591 or Teth514_1621 or Teth514_0461 or Teth514_2106 or MetaCyc_GHCK_580_MONOMER or MetaCyc_GHCK_670_MONOMER or MetaCyc_GHCK_577_MONOMER.
- H(+) + NADH(2-) + 2-oxoglutarate + L-glutamine zwitterion <-> NAD(+) + 2 L-glutamate in the intracellular. L-glutamate:NAD+ oxidoreductase (transaminating) (EC 1.4.1.14), encoded by Teth514_0651 or Teth514_1591 or Teth514_1621 or Teth514_0461 or Teth514_2106 or MetaCyc_GHCK_580_MONOMER or MetaCyc_GHCK_670_MONOMER.
- H2O + NAD(+) + L-glutamate <-> H(+) + NADH(2-) + NH4(+) + 2-oxoglutarate in the intracellular. L-glutamate:NAD+ oxidoreductase (deaminating) (EC 1.4.1.2, 1.4.1.3, 1.4.1.4), encoded by Teth514_1591 or Teth514_0651 or Teth514_1621 or MetaCyc_GHCK_1637_MONOMER.
- H2O + NADP(+) + L-glutamate <-> H(+) + NH4(+) + 2-oxoglutarate + NADPH in the intracellular. L-Glutamate:NADP+ oxidoreductase (deaminating) (EC 1.4.1.13, 1.4.1.2, 1.4.1.3, 1.4.1.4), encoded by Teth514_0651 or Teth514_1591 or Teth514_1621 or MetaCyc_GHCK_1637_MONOMER or MetaCyc_GHCK_580_MONOMER or MetaCyc_GHCK_670_MONOMER or MetaCyc_GHCK_577_MONOMER.
- 2 H(+) + 2 reduced ferredoxin + 2-oxoglutarate + L-glutamine zwitterion <-> 2 oxidized ferredoxin + 2 L-glutamate in the intracellular. L-glutamate:ferredoxin oxidoreductase (transaminating) (EC 1.4.7.1), encoded by MetaCyc_GHCK_513_MONOMER or MetaCyc_GHCK_580_MONOMER or MetaCyc_GHCK_670_MONOMER.
- 3 H(+) + carbamoyl phosphate(2-) + 2 ADP + phosphate <-> CO(2) + NH4(+) + H2O + 2 ATP in the intracellular. Carbon-dioxide:ammonia ligase (ADP-forming,carbamate-phosphorylating) (EC 6.3.4.16), encoded by Teth514_0485 or MetaCyc_GHCK_680_MONOMER or MetaCyc_GHCK_681_MONOMER.
- H(+) + bicarbonate <-> CO(2) + H2O in the intracellular. carbonate hydro-lyase (carbon-dioxide-forming) (EC 1.6.5.4, 4.2.1.1), encoded by MetaCyc_GHCK_1501_MONOMER.
- formamide + H2O <-> NH4(+) + formate in the intracellular. Formamide amidohydrolase (EC 3.5.1.49), encoded by MetaCyc_GHCK_1138_MONOMER.
- 2 H(+) + NADH(2-) + hydroxylamine <-> NH4(+) + H2O + NAD(+) in the intracellular. ammonia:NAD+ oxidoreductase (EC 1.7.1.10, 1.7.99.1), encoded by MetaCyc_GHCK_991_MONOMER.
- 2 H2O + a nitrile <-> NH4(+) + fatty acid anion in the intracellular. Nitrile aminohydrolase (EC 3.5.5.1, 3.5.5.2, 3.5.5.5, 3.5.5.7), encoded by MetaCyc_GHCK_696_MONOMER or MetaCyc_GHCK_697_MONOMER.
- ATP + carbamate <-> carbamoyl phosphate(2-) + ADP in the intracellular. ATP:carbamate phosphotransferase (EC 2.7.2.2, 6.3.4.16), encoded by Teth514_0485.

Genes: Teth514_0651, Teth514_1591, Teth514_1621, Teth514_0461, Teth514_2106, MetaCyc_GHCK_580_MONOMER, MetaCyc_GHCK_670_MONOMER, MetaCyc_GHCK_577_MONOMER, MetaCyc_GHCK_1637_MONOMER, Teth514_0554, Teth514_2178, MetaCyc_GHCK_572_MONOMER, MetaCyc_GHCK_2234_MONOMER, Teth514_0485, MetaCyc_GHCK_680_MONOMER, MetaCyc_GHCK_681_MONOMER, MetaCyc_GHCK_1501_MONOMER, MetaCyc_GHCK_1138_MONOMER, MetaCyc_GHCK_991_MONOMER, MetaCyc_GHCK_696_MONOMER, MetaCyc_GHCK_697_MONOMER, MetaCyc_GHCK_513_MONOMER

Subsystem: Nitrogen metabolism